# Flagellar assembly - Dactylosporangium fulvum
KEGG pathway dfu02040
Organism: Dactylosporangium fulvum (Prokaryotes > Bacteria > Actinomycetota > Dactylosporangium)
Genes are placed on KEGG's reference pathway by orthology. The organism may not use every step.
Class: Cellular Processes > Cell motility

[Genes]
- Dfulv_41435: flagellar hook capping protein [K02389]
- flgK (Dfulv_41325): flagellar hook-associated protein 1 [K02396]
- flgL (Dfulv_41320): flagellar hook-associated protein 3 FlgL [K02397]
- flhA (Dfulv_41505): flagellar biosynthesis protein FlhA [K02400]
- Dfulv_38490: FliA/WhiG family RNA polymerase sigma factor [K02405]
- Dfulv_41350: flagellin [K02406]
- fliD (Dfulv_41355): flagellar hook-associated protein 2 [K02407]
- fliE (Dfulv_41395): flagellar hook-basal body complex protein FliE [K02408]
- fliF (Dfulv_41400): flagellar M-ring protein FliF [K02409]
- fliG (Dfulv_41405): flagellar motor switch protein FliG [K02410]
- Dfulv_41415: FliI/YscN family ATPase [K02412; EC 7.4.2.8]
- fliN (Dfulv_41470): flagellar motor switch protein FliN [K02417]
- fliP (Dfulv_41480): flagellar biosynthesis protein FliP [K02419]
- fliQ (Dfulv_41485): flagellar biosynthesis protein FliQ [K02420]
- fliS (Dfulv_41360): flagellar secretion chaperone FliS [K02422]
